Pathway: O-Antigen repeat unit biosynthesis - Acetohalobium arabaticum
KEGG pathway aar00542
Organism: Acetohalobium arabaticum (Prokaryotes > Bacteria > Clostridia > Acetohalobium)
The steps and any description are KEGG's general ones. This genome's genes are matched to them by orthology.
Class: Metabolism > Glycan biosynthesis and metabolism

O-antigen is a repetitive glycan polymer synthesized as the most variable part in the lipopolysaccharide (LPS) biosynthesis (map00541). Structural diversity of O-antigen repeat units results from genetic diversity as summarized here for completely sequenced Escherichia coli genomes, many of which are for pathogenic strains.

## Genes
- Acear_2227: Glycosyl transferase, family 4, conserved region [K02851; EC 2.7.8.33, 2.7.8.35]
